Organism: Elaeophora elaphi. Proteins placed by automatic annotation (unreviewed entries).

Sub-pathway: orotate from (S)-dihydroorotate (quinone route)
Step 1 of 1: dihydroorotate dehydrogenase (quinone) (EC 1.3.5.2). Genes: A0A0R3RX09
  (S)-dihydroorotate + a quinone = orotate + a quinol [RHEA:30187]

Not placed at a step:
Other members. Genes: A0A0R3S4G4

Pathway: UMP biosynthesis via de novo pathway (pyrimidine metabolism) in Elaeophora elaphi.
